Organism: Fragaria vesca
Source: MapMan bin assignment (PLAZA 5.0)

Genes assigned to this bin (1):
- FvH4_7g20650

MapMan bin: Redox homeostasis > glutathione-based redox regulation > glutathione degradation > deaminated-glutathione amidase
Identifier: 10.3.2.3
Parent bin: Redox homeostasis > glutathione-based redox regulation > glutathione degradation
